Pyruvate metabolism - Afipia carboxydohydrogena
KEGG pathway pcax00620
Organism: Afipia carboxydohydrogena (Prokaryotes > Bacteria > Alphaproteobacteria > Afipia)
Derived from the reference map by orthology, which does not show that the pathway is active here.
Class: Metabolism > Carbohydrate metabolism

Pyruvate oxidation, pyruvate => acetyl-CoA (module M00307, complete in this genome):
Step 1: Pyruvate + Thiamin diphosphate => 2-(alpha-Hydroxyethyl)thiamine diphosphate. Pyruvate + Thiamin diphosphate <=> 2-(alpha-Hydroxyethyl)thiamine diphosphate + CO2 (R00014, EC 1.2.4.1). Catalysed by pyruvate dehydrogenase E1 component subunit alpha: pdhA (AFIC_001620); pyruvate dehydrogenase E1 component subunit beta: AFIC_001621.
Step 2: 2-(alpha-Hydroxyethyl)thiamine diphosphate + Enzyme N6-(lipoyl)lysine <=> [Dihydrolipoyllysine-residue acetyltransferase] S-acetyldihydrolipoyllysine + Thiamin diphosphate (R03270, EC 1.2.4.1). Catalysed by pyruvate dehydrogenase E1 component subunit alpha: pdhA; pyruvate dehydrogenase E1 component subunit beta: AFIC_001621.
Step 3: [Dihydrolipoyllysine-residue acetyltransferase] S-acetyldihydrolipoyllysine <=> Acetyl-CoA + Enzyme N6-(dihydrolipoyl)lysine. Acetyl-CoA + Enzyme N6-(dihydrolipoyl)lysine <=> CoA + [Dihydrolipoyllysine-residue acetyltransferase] S-acetyldihydrolipoyllysine (R02569, EC 2.3.1.12). Catalysed by pyruvate dehydrogenase E2 component (dihydrolipoyllysine-residue acetyltransferase): AFIC_001622.
Alternative to steps 1-3: Pyruvate => Acetyl-CoA. Pyruvate + CoA + NAD+ <=> Acetyl-CoA + CO2 + NADH + H+ (R00209, EC 1.2.1.104). Catalysed by pyruvate dehydrogenase E1 component subunit alpha: pdhA; pyruvate dehydrogenase E1 component subunit beta: AFIC_001621; dihydrolipoyl dehydrogenase: lpdA (AFIC_001625), lpdA (AFIC_003063); pyruvate dehydrogenase E2 component (dihydrolipoyllysine-residue acetyltransferase): AFIC_001622.
Step 4: Enzyme N6-(dihydrolipoyl)lysine <=> Enzyme N6-(lipoyl)lysine. Enzyme N6-(dihydrolipoyl)lysine + NAD+ <=> Enzyme N6-(lipoyl)lysine + NADH + H+ (R07618, EC 1.8.1.4). Catalysed by dihydrolipoyl dehydrogenase: lpdA.

CAM (Crassulacean acid metabolism), dark (module M00168, complete in this genome):
Step 1: Phosphoenolpyruvate + CO2 => Oxaloacetate. Orthophosphate + Oxaloacetate <=> H2O + Phosphoenolpyruvate + CO2 (R00345, EC 4.1.1.31). Catalysed by phosphoenolpyruvate carboxylase: ppc (AFIC_001052).
Step 2: Oxaloacetate <=> (S)-Malate. (S)-Malate + NAD+ <=> Oxaloacetate + NADH + H+ (R00342, EC 1.1.1.37). Catalysed by malate dehydrogenase: mdh (AFIC_003066).

CAM (Crassulacean acid metabolism), light (module M00169, complete in this genome):
Step 1: (S)-Malate <=> Pyruvate + CO2. (S)-Malate + NADP+ <=> Pyruvate + CO2 + NADPH + H+ (R00216, EC 1.1.1.40). Catalysed by malate dehydrogenase (oxaloacetate-decarboxylating)(NADP+): AFIC_001879.
Step 2: Pyruvate <=> Phosphoenolpyruvate. ATP + Pyruvate + Orthophosphate <=> AMP + Phosphoenolpyruvate + Diphosphate (R00206, EC 2.7.9.1). Catalysed by pyruvate, orthophosphate dikinase: ppdK (AFIC_002347).

Further reactions:
Acetyl-CoA <=> Acetyl phosphate. Acetyl-CoA + Orthophosphate <=> CoA + Acetyl phosphate (R00230, EC 2.3.1.8). Catalysed by phosphate acetyltransferase: AFIC_002219.
Phosphoenolpyruvate => Pyruvate. ATP + Pyruvate <=> ADP + Phosphoenolpyruvate (R00200, EC 2.7.1.40). Catalysed by pyruvate kinase: pyk (AFIC_000825), pyk (AFIC_002039).
Acetyl phosphate => Acetate. Acetyl phosphate + H2O <=> Acetate + Orthophosphate (R00317, EC 3.6.1.7). Catalysed by acylphosphatase: AFIC_001382.
Acetate <=> Acetyl-CoA. ATP + Acetate + CoA <=> ADP + Acetyl-CoA + Orthophosphate (R00229, EC 6.2.1.13). Catalysed by acetate---CoA ligase (ADP-forming): AFIC_002500.
Acetate <=> Acetyl adenylate. ATP + Acetate <=> Diphosphate + Acetyl adenylate (R00316, EC 6.2.1.1). Catalysed by acetyl-CoA synthetase: acs (AFIC_000245).
Acetyl adenylate <=> Acetyl-CoA. Acetyl adenylate + CoA <=> AMP + Acetyl-CoA (R00236, EC 6.2.1.1). Catalysed by acetyl-CoA synthetase: acs.
Acetyl-CoA => Acetoacetyl-CoA. 2 Acetyl-CoA <=> CoA + Acetoacetyl-CoA (R00238, EC 2.3.1.9). Catalysed by acetyl-CoA C-acetyltransferase: AFIC_000365, AFIC_000946.
Acetyl-CoA => (S)-Malate. (S)-Malate + CoA <=> Acetyl-CoA + H2O + Glyoxylate (R00472, EC 2.3.3.9). Catalysed by malate synthase: AFIC_000610.
Acetyl-CoA => Malonyl-CoA. ATP + Acetyl-CoA + HCO3- <=> ADP + Orthophosphate + Malonyl-CoA (R00742, EC 6.4.1.2). Catalysed by acetyl-CoA carboxylase, biotin carboxylase subunit: accC (AFIC_001846); acetyl-CoA carboxylase carboxyl transferase subunit alpha: AFIC_000391; acetyl-CoA carboxylase carboxyl transferase subunit beta: accD (AFIC_000058); acetyl-CoA carboxylase biotin carboxyl carrier protein: accB (AFIC_001845).
Acetyl-CoA => alpha-Isopropylmalate. alpha-Isopropylmalate + CoA <=> Acetyl-CoA + 3-Methyl-2-oxobutanoic acid + H2O (R01213, EC 2.3.3.13). Catalysed by 2-isopropylmalate synthase: AFIC_001011, cimA (AFIC_001995).
Pyruvate <=> (R)-Lactate. (R)-Lactate + Quinone <=> Pyruvate + Hydroquinone (R11591, EC 1.1.5.12). Catalysed by D-lactate dehydrogenase (quinone): dld (AFIC_002552).
(R)-Lactate => Pyruvate. (R)-Lactate + 2 Ferricytochrome c <=> Pyruvate + 2 Ferrocytochrome c + 2 H+ (R00197, EC 1.1.2.4). Catalysed by D-lactate dehydrogenase (cytochrome): AFIC_000990.
(R)-Lactate <=> Pyruvate. (R)-Lactate + NAD+ <=> Pyruvate + NADH + H+ (R00704, EC 1.1.1.28). Catalysed by D-lactate dehydrogenase (quinone): dld.
Oxaloacetate <=> Phosphoenolpyruvate. ATP + Oxaloacetate <=> ADP + Phosphoenolpyruvate + CO2 (R00341, EC 4.1.1.49). Catalysed by phosphoenolpyruvate carboxykinase (ATP): AFIC_000518.
Phosphoenolpyruvate => Pyruvate. Nucleoside triphosphate + Pyruvate <=> NDP + Phosphoenolpyruvate (R02320, EC 2.7.1.40). Catalysed by pyruvate kinase: pyk.
(S)-Malate <=> Fumarate. (S)-Malate <=> Fumarate + H2O (R01082, EC 4.2.1.2). Catalysed by fumarate hydratase, class I: AFIC_001150; fumarate hydratase, class II: fumC (AFIC_000995).
Fumarate => Succinate. Quinone + Succinate <=> Hydroquinone + Fumarate (R02164, EC 1.3.5.1). Catalysed by succinate dehydrogenase flavoprotein subunit: AFIC_002277; succinate dehydrogenase iron-sulfur subunit: AFIC_002282; succinate dehydrogenase subunit C: AFIC_002281; succinate dehydrogenase subunit D: AFIC_002280.
(S)-Lactate => Pyruvate. (S)-Lactate + 2 Ferricytochrome c <=> Pyruvate + 2 Ferrocytochrome c + 2 H+ (R00196, EC 1.1.2.3). Catalysed by L-lactate dehydrogenase (cytochrome): AFIC_002555, lldD (AFIC_002520).
Acetaldehyde <=> Acetate. Acetaldehyde + NAD+ + H2O <=> Acetate + NADH + H+ (R00710, EC 1.2.1.3). Catalysed by aldehyde dehydrogenase (NAD+): AFIC_000845.
Ethanol <=> Acetaldehyde. Ethanol + NAD+ <=> Acetaldehyde + NADH + H+ (R00754, EC 1.1.1.1). Catalysed by S-(hydroxymethyl)glutathione dehydrogenase / alcohol dehydrogenase: AFIC_001376; alcohol dehydrogenase, propanol-preferring: AFIC_001904.
(R)-S-Lactoylglutathione => (R)-Lactate. (R)-S-Lactoylglutathione + H2O <=> Glutathione + (R)-Lactate (R01736, EC 3.1.2.6). Catalysed by hydroxyacylglutathione hydrolase: AFIC_000339, gloB (AFIC_000369).
(R)-S-Lactoylglutathione <=> Methylglyoxal. (R)-S-Lactoylglutathione <=> Glutathione + Methylglyoxal (R02530, EC 4.4.1.5). Catalysed by lactoylglutathione lyase: AFIC_001801.

Compounds on the reference map, across all species:
Pyruvate; Acetyl-CoA; Acetate; Oxaloacetate; Succinate; Formate; Thiamin diphosphate; Phosphoenolpyruvate; Malonyl-CoA; Acetaldehyde; Fumarate; (S)-Malate; (S)-Lactate; Acetyl phosphate; (R)-Lactate; Acetoacetyl-CoA; (S)-Lactaldehyde; Ethanol; Methylglyoxal; (R)-Lactaldehyde; (R)-2-Hydroxybutane-1,2,4-tricarboxylate; (R)-2-Ethylmalate; alpha-Isopropylmalate; Acetylenedicarboxylate; (R)-S-Lactoylglutathione; 2-Hydroxyethylenedicarboxylate; 2-(alpha-Hydroxyethyl)thiamine diphosphate; Acetyl adenylate; 2-Propylmalate; Enzyme N6-(lipoyl)lysine; Enzyme N6-(dihydrolipoyl)lysine; [Dihydrolipoyllysine-residue acetyltransferase] S-acetyldihydrolipoyllysine

Modules complete in this genome:
CAM (Crassulacean acid metabolism), dark (M00168)
Pyruvate oxidation, pyruvate => acetyl-CoA (M00307)
CAM (Crassulacean acid metabolism), light (M00169)

Related pathways:
Glycolysis / Gluconeogenesis; Citrate cycle (TCA cycle); Fatty acid biosynthesis; Alanine, aspartate and glutamate metabolism; Glycine, serine and threonine metabolism; Valine, leucine and isoleucine biosynthesis; Lysine biosynthesis; Glyoxylate and dicarboxylate metabolism; Propanoate metabolism; Butanoate metabolism; Nicotinate and nicotinamide metabolism
